# Purine metabolism - Yersinia frederiksenii
KEGG pathway yfr00230
Organism: Yersinia frederiksenii (Prokaryotes > Bacteria > Enterobacteria > Yersinia)
Genes are placed on KEGG's reference pathway by orthology. The organism may not use every step.
Class: Metabolism > Nucleotide metabolism

De novo purine biosynthesis, PRPP + glutamine => IMP (module M00048, complete in this genome)
Step 1: 5-Phospho-alpha-D-ribose 1-diphosphate + L-Glutamine => 5-Phosphoribosylamine. 5-Phosphoribosylamine + Diphosphate + L-Glutamate <=> L-Glutamine + 5-Phospho-alpha-D-ribose 1-diphosphate + H2O (R01072, EC 2.4.2.14). Catalysed by amidophosphoribosyltransferase: purF (AW19_1886).
Step 2: 5-Phosphoribosylamine => 5'-Phosphoribosylglycinamide. ATP + 5-Phosphoribosylamine + Glycine <=> ADP + Orthophosphate + 5'-Phosphoribosylglycinamide (R04144, EC 6.3.4.13). Catalysed by phosphoribosylamine---glycine ligase: purD (AW19_2894).
Step 3: 5'-Phosphoribosylglycinamide => 5'-Phosphoribosyl-N-formylglycinamide. 10-Formyltetrahydrofolate + 5'-Phosphoribosylglycinamide <=> Tetrahydrofolate + 5'-Phosphoribosyl-N-formylglycinamide (R04325, EC 2.1.2.2). Catalysed by phosphoribosylglycinamide formyltransferase 1: purN (AW19_309). Alternatively: Formate + ATP + 5'-Phosphoribosylglycinamide <=> ADP + Orthophosphate + 5'-Phosphoribosyl-N-formylglycinamide (R06974, EC 6.3.1.21). Catalysed by phosphoribosylglycinamide formyltransferase 2: purT (AW19_1493).
Step 4: 5'-Phosphoribosyl-N-formylglycinamide => 2-(Formamido)-N1-(5'-phosphoribosyl)acetamidine. ATP + 5'-Phosphoribosyl-N-formylglycinamide + L-Glutamine + H2O <=> ADP + Orthophosphate + 2-(Formamido)-N1-(5'-phosphoribosyl)acetamidine + L-Glutamate (R04463, EC 6.3.5.3). Catalysed by phosphoribosylformylglycinamidine synthase: purL (AW19_179).
Step 5: 2-(Formamido)-N1-(5'-phosphoribosyl)acetamidine => Aminoimidazole ribotide. ATP + 2-(Formamido)-N1-(5'-phosphoribosyl)acetamidine <=> ADP + Orthophosphate + Aminoimidazole ribotide (R04208, EC 6.3.3.1). Catalysed by phosphoribosylformylglycinamidine cyclo-ligase: purM (AW19_310).
Step 6: Aminoimidazole ribotide => 5-Carboxyamino-1-(5-phospho-D-ribosyl)imidazole. ATP + Aminoimidazole ribotide + HCO3- <=> ADP + Orthophosphate + 5-Carboxyamino-1-(5-phospho-D-ribosyl)imidazole (R07404, EC 6.3.4.18). Catalysed by 5-(carboxyamino)imidazole ribonucleotide synthase: purK (AW19_2029).
Step 7: 5-Carboxyamino-1-(5-phospho-D-ribosyl)imidazole <=> 1-(5-Phospho-D-ribosyl)-5-amino-4-imidazolecarboxylate (R07405, EC 5.4.99.18). Catalysed by 5-(carboxyamino)imidazole ribonucleotide mutase: purE (AW19_2028).
Step 8: 1-(5-Phospho-D-ribosyl)-5-amino-4-imidazolecarboxylate <=> 1-(5'-Phosphoribosyl)-5-amino-4-(N-succinocarboxamide)-imidazole. ATP + 1-(5-Phospho-D-ribosyl)-5-amino-4-imidazolecarboxylate + L-Aspartate <=> ADP + Orthophosphate + 1-(5'-Phosphoribosyl)-5-amino-4-(N-succinocarboxamide)-imidazole (R04591, EC 6.3.2.6). Catalysed by phosphoribosylaminoimidazole-succinocarboxamide synthase: purC (AW19_321).
Step 9: 1-(5'-Phosphoribosyl)-5-amino-4-(N-succinocarboxamide)-imidazole <=> 1-(5'-Phosphoribosyl)-5-amino-4-imidazolecarboxamide. 1-(5'-Phosphoribosyl)-5-amino-4-(N-succinocarboxamide)-imidazole <=> Fumarate + 1-(5'-Phosphoribosyl)-5-amino-4-imidazolecarboxamide (R04559, EC 4.3.2.2). Catalysed by adenylosuccinate lyase: purB (AW19_1549).
Step 10: 1-(5'-Phosphoribosyl)-5-amino-4-imidazolecarboxamide => 1-(5'-Phosphoribosyl)-5-formamido-4-imidazolecarboxamide. 10-Formyltetrahydrofolate + 1-(5'-Phosphoribosyl)-5-amino-4-imidazolecarboxamide <=> Tetrahydrofolate + 1-(5'-Phosphoribosyl)-5-formamido-4-imidazolecarboxamide (R04560, EC 2.1.2.3). Catalysed by phosphoribosylaminoimidazolecarboxamide formyltransferase / IMP cyclohydrolase: purH (AW19_2893).
Step 11: 1-(5'-Phosphoribosyl)-5-formamido-4-imidazolecarboxamide <=> IMP. IMP + H2O <=> 1-(5'-Phosphoribosyl)-5-formamido-4-imidazolecarboxamide (R01127, EC 3.5.4.10). Catalysed by phosphoribosylaminoimidazolecarboxamide formyltransferase / IMP cyclohydrolase: purH.

Guanine ribonucleotide biosynthesis, IMP => GDP,GTP (module M00050, complete in this genome)
Step 1: IMP => Xanthosine 5'-phosphate. IMP + NAD+ + H2O <=> Xanthosine 5'-phosphate + NADH + H+ (R01130, EC 1.1.1.205). Catalysed by IMP dehydrogenase: guaB (AW19_223).
Step 2: Xanthosine 5'-phosphate => GMP. ATP + Xanthosine 5'-phosphate + Ammonia <=> AMP + Diphosphate + GMP (R01230, EC 6.3.5.2). Catalysed by GMP synthase (glutamine-hydrolysing): guaA (AW19_224). Alternatively: ATP + Xanthosine 5'-phosphate + L-Glutamine + H2O <=> AMP + Diphosphate + GMP + L-Glutamate (R01231, EC 6.3.5.2). Catalysed by GMP synthase (glutamine-hydrolysing): guaA.
Step 3: GMP <=> GDP. ATP + GMP <=> ADP + GDP (R00332, EC 2.7.4.8). Catalysed by guanylate kinase: gmk (AW19_3206).
Step 4: GDP <=> GTP. ATP + GDP <=> ADP + GTP (R00330, EC 2.7.4.6). Catalysed by nucleoside-diphosphate kinase: ndk (AW19_211).

Adenine ribonucleotide biosynthesis, IMP => ADP,ATP (module M00049, complete in this genome)
Step 1: IMP => N6-(1,2-Dicarboxyethyl)-AMP. GTP + IMP + L-Aspartate <=> GDP + Orthophosphate + N6-(1,2-Dicarboxyethyl)-AMP (R01135, EC 6.3.4.4). Catalysed by adenylosuccinate synthase: purA (AW19_3758).
Step 2: N6-(1,2-Dicarboxyethyl)-AMP => AMP. N6-(1,2-Dicarboxyethyl)-AMP <=> Fumarate + AMP (R01083, EC 4.3.2.2). Catalysed by adenylosuccinate lyase: purB.
Step 3: AMP <=> ADP. ATP + AMP <=> 2 ADP (R00127, EC 2.7.4.3). Catalysed by adenylate kinase: adk (AW19_2055).
Step 4: ADP <=> ATP. ATP + NDP <=> ADP + Nucleoside triphosphate (R00331, EC 2.7.4.6). Catalysed by nucleoside-diphosphate kinase: ndk.

Deoxyribonucleotide biosynthesis, ADP/GDP/CDP/UDP => dATP/dGTP/dCTP/dUTP (module M00053, complete in this genome)
Step 1: ADP => dADP. dADP + Thioredoxin disulfide + H2O <=> Thioredoxin + ADP (R02017, EC 1.17.4.1). Catalysed by ribonucleoside-diphosphate reductase alpha chain: AW19_1823, AW19_84; ribonucleoside-diphosphate reductase beta chain: nrdB (AW19_1824), AW19_83.
Step 2: dADP <=> dATP. ATP + dADP <=> ADP + dATP (R01137, EC 2.7.4.6). Catalysed by nucleoside-diphosphate kinase: ndk.
Step 3: New starting compound: GDP => dGDP. dGDP + Thioredoxin disulfide + H2O <=> GDP + Thioredoxin (R02019, EC 1.17.4.1). Catalysed by ribonucleoside-diphosphate reductase alpha chain: AW19_1823, AW19_84; ribonucleoside-diphosphate reductase beta chain: nrdB, AW19_83.
Step 4: dGDP <=> dGTP. ATP + dGDP <=> ADP + dGTP (R01857, EC 2.7.4.6). Catalysed by nucleoside-diphosphate kinase: ndk.
Step 5: New starting compound: CDP => dCDP. dCDP + Thioredoxin disulfide + H2O <=> Thioredoxin + CDP (R02024, EC 1.17.4.1). Catalysed by ribonucleoside-diphosphate reductase alpha chain: AW19_1823, AW19_84; ribonucleoside-diphosphate reductase beta chain: nrdB, AW19_83.
Step 6: dCDP => dCTP. ATP + dCDP <=> ADP + dCTP (R02326, EC 2.7.4.6). Catalysed by nucleoside-diphosphate kinase: ndk.
Step 7: New starting compound: UDP => dUDP. dUDP + Thioredoxin disulfide + H2O <=> Thioredoxin + UDP (R02018, EC 1.17.4.1). Catalysed by ribonucleoside-diphosphate reductase alpha chain: AW19_1823, AW19_84; ribonucleoside-diphosphate reductase beta chain: nrdB, AW19_83.
Step 8: dUDP => dUTP. ATP + dUDP <=> ADP + dUTP (R02331, EC 2.7.4.6). Catalysed by nucleoside-diphosphate kinase: ndk.

Adenine ribonucleotide degradation, AMP => Urate (module M00958, partly present)
Step 1: AMP => IMP. Reaction R00181. No gene is listed for this step.
Step 2: IMP => Inosine. IMP + H2O <=> Inosine + Orthophosphate (R01126, EC 3.1.3.5, 3.1.3.-). Catalysed by 5'-nucleotidase: AW19_475; 5'/3'-nucleotidase: surE (AW19_4107); 5'-nucleotidase / UDP-sugar diphosphatase: ushA (AW19_2041); GMP/IMP 5'-nucleotidase: AW19_3475.
Step 3: From the substrate of step 1: AMP => Adenosine. AMP + H2O <=> Adenosine + Orthophosphate (R00183, EC 3.1.3.5). Catalysed by 5'-nucleotidase: AW19_475; 5'/3'-nucleotidase: surE; 5'-nucleotidase / UDP-sugar diphosphatase: ushA.
Step 4: Adenosine => Inosine. Adenosine + H2O <=> Inosine + Ammonia (R01560, EC 3.5.4.4). Catalysed by adenosine deaminase: add (AW19_1213); purine-nucleoside/S-methyl-5'-thioadenosine phosphorylase / adenosine deaminase: AW19_61.
Step 5: Inosine <=> Hypoxanthine. Inosine + Orthophosphate <=> Hypoxanthine + alpha-D-Ribose 1-phosphate (R01863, EC 2.4.2.1). Catalysed by purine-nucleoside phosphorylase: xapA (AW19_748); purine-nucleoside phosphorylase: deoD (AW19_3925); purine-nucleoside/S-methyl-5'-thioadenosine phosphorylase / adenosine deaminase: AW19_61; purine/pyrimidine-nucleoside phosphorylase: AW19_2149.
Step 6: Hypoxanthine => Xanthine. Reaction R01768 or R01769. No gene is listed for this step.
Step 7: Xanthine => Urate. Reaction R02103 or R02107. No gene is listed for this step.

Guanine ribonucleotide degradation, GMP => Urate (module M00959, partly present)
Step 1: GMP => Guanosine. GMP + H2O <=> Guanosine + Orthophosphate (R01227, EC 3.1.3.5, 3.1.3.-). Catalysed by 5'-nucleotidase: AW19_475; 5'/3'-nucleotidase: surE; 5'-nucleotidase / UDP-sugar diphosphatase: ushA; GMP/IMP 5'-nucleotidase: AW19_3475.
Step 2: Guanosine <=> Guanine. Guanosine + Orthophosphate <=> Guanine + alpha-D-Ribose 1-phosphate (R02147, EC 2.4.2.1). Catalysed by purine-nucleoside phosphorylase: xapA; purine-nucleoside phosphorylase: deoD; purine-nucleoside/S-methyl-5'-thioadenosine phosphorylase / adenosine deaminase: AW19_61; purine/pyrimidine-nucleoside phosphorylase: AW19_2149.
Step 3: Guanine => Xanthine. Reaction R01676. No gene is listed for this step.
Step 4: Xanthine => Urate. Reaction R02103 or R02107. No gene is listed for this step.

Further reactions
  D-Ribose 5-phosphate => 5-Phospho-alpha-D-ribose 1-diphosphate. ATP + D-Ribose 5-phosphate <=> AMP + 5-Phospho-alpha-D-ribose 1-diphosphate (R01049, EC 2.7.6.1). Catalysed by ribose-phosphate pyrophosphokinase: prs (AW19_1004).
  1-(5'-Phosphoribosyl)-5-amino-4-imidazolecarboxamide <=> 5-Amino-4-imidazolecarboxyamide. 1-(5'-Phosphoribosyl)-5-amino-4-imidazolecarboxamide + Diphosphate <=> 5-Amino-4-imidazolecarboxyamide + 5-Phospho-alpha-D-ribose 1-diphosphate (R04378, EC 2.4.2.7). Catalysed by adenine phosphoribosyltransferase: apt (AW19_2060).
  AMP => Adenine. AMP + H2O <=> Adenine + D-Ribose 5-phosphate (R00182, EC 3.2.2.4). Catalysed by AMP nucleosidase: amn (AW19_1264); pyrimidine/purine-5'-nucleotide nucleosidase: AW19_2276.
  Hypoxanthine => IMP. IMP + Diphosphate <=> Hypoxanthine + 5-Phospho-alpha-D-ribose 1-diphosphate (R01132, EC 2.4.2.8). Catalysed by hypoxanthine phosphoribosyltransferase: hpt (AW19_4051).
  Adenine <=> Deoxyadenosine. Deoxyadenosine + Orthophosphate <=> Adenine + 2-Deoxy-D-ribose 1-phosphate (R02557, EC 2.4.2.1). Catalysed by purine-nucleoside phosphorylase: xapA; purine-nucleoside phosphorylase: deoD.
  dAMP <=> dADP. ATP + dAMP <=> ADP + dADP (R01547, EC 2.7.4.3). Catalysed by adenylate kinase: adk.
  dAMP <=> Deoxyadenosine. dAMP + H2O <=> Deoxyadenosine + Orthophosphate (R02088, EC 3.1.3.5, 3.1.3.89). Catalysed by 5'-nucleotidase: AW19_475; 5'/3'-nucleotidase: surE; 5'-deoxynucleotidase: yfbR (AW19_1865); 5'-nucleotidase / UDP-sugar diphosphatase: ushA.
  Deoxyadenosine => Deoxyinosine. Deoxyadenosine + H2O <=> Deoxyinosine + Ammonia (R02556, EC 3.5.4.4). Catalysed by adenosine deaminase: add.
  Deoxyinosine <=> Hypoxanthine. Deoxyinosine + Orthophosphate <=> Hypoxanthine + 2-Deoxy-D-ribose 1-phosphate (R02748, EC 2.4.2.1). Catalysed by purine-nucleoside phosphorylase: xapA; purine-nucleoside phosphorylase: deoD.
  AMP <=> Adenine. AMP + Diphosphate <=> Adenine + 5-Phospho-alpha-D-ribose 1-diphosphate (R00190, EC 2.4.2.7). Catalysed by adenine phosphoribosyltransferase: apt.
  Inosine <=> IMP. ATP + Inosine <=> ADP + IMP (R01131, EC 2.7.1.73). Catalysed by inosine kinase: gsk (AW19_2044).
  Adenosine <=> Adenine. Adenosine + Orthophosphate <=> Adenine + alpha-D-Ribose 1-phosphate (R01561, EC 2.4.2.1). Catalysed by purine-nucleoside phosphorylase: xapA; purine-nucleoside phosphorylase: deoD; purine-nucleoside/S-methyl-5'-thioadenosine phosphorylase / adenosine deaminase: AW19_61; purine/pyrimidine-nucleoside phosphorylase: AW19_2149.
  Xanthine => Xanthosine 5'-phosphate. Xanthosine 5'-phosphate + Diphosphate <=> Xanthine + 5-Phospho-alpha-D-ribose 1-diphosphate (R02142, EC 2.4.2.22, 2.4.2.8). Catalysed by hypoxanthine phosphoribosyltransferase: hpt; xanthine phosphoribosyltransferase: gpt (AW19_2173).
  Xanthosine 5'-phosphate => Xanthosine. Xanthosine 5'-phosphate + H2O <=> Xanthosine + Orthophosphate (R02719, EC 3.1.3.5). Catalysed by 5'-nucleotidase: AW19_475; 5'/3'-nucleotidase: surE; 5'-nucleotidase / UDP-sugar diphosphatase: ushA.
  Xanthosine <=> Xanthine. Xanthosine + Orthophosphate <=> Xanthine + alpha-D-Ribose 1-phosphate (R02297, EC 2.4.2.1). Catalysed by purine-nucleoside phosphorylase: xapA; purine-nucleoside phosphorylase: deoD; purine/pyrimidine-nucleoside phosphorylase: AW19_2149.
  Urea => HCO3- + Ammonia. Urea + 2 H2O <=> HCO3- + 2 Ammonia (R13420, EC 3.5.1.5). Catalysed by urease subunit alpha: ureC (AW19_108); urease subunit beta: ureB (AW19_107); urease subunit gamma: ureA (AW19_106).
  P1,P4-Bis(5'-adenosyl)tetraphosphate => ADP. P1,P4-Bis(5'-adenosyl)tetraphosphate + H2O <=> 2 ADP (R00125, EC 3.6.1.41). Catalysed by bis(5'-nucleosyl)-tetraphosphatase (symmetrical): apaH (AW19_3971).
  ATP => AMP. ATP + H2O <=> AMP + Diphosphate (R00087, EC 3.6.1.9). Catalysed by nucleoside triphosphate diphosphatase: mazG (AW19_4081).
  ATP => 3',5'-Cyclic AMP. ATP <=> 3',5'-Cyclic AMP + Diphosphate (R00089, EC 4.6.1.1). Catalysed by adenylate cyclase, class 1: AW19_3015; adenylate cyclase, class 2: AW19_580.
  3',5'-Cyclic AMP => AMP. 3',5'-Cyclic AMP + H2O <=> AMP (R00191, EC 3.1.4.17, 3.1.4.53). Catalysed by 3',5'-cyclic-nucleotide phosphodiesterase: AW19_502; 3',5'-cyclic-AMP phosphodiesterase: AW19_2664.
  ATP => dATP. ATP + Formate <=> dATP + CO2 + H2O (R11634, EC 1.1.98.6). Catalysed by ribonucleoside-triphosphate reductase (formate): nrdD (AW19_3847).
  GMP => IMP. IMP + Ammonia + NADP+ <=> GMP + NADPH + H+ (R01134, EC 1.7.1.7). Catalysed by GMP reductase: guaC (AW19_4025).
  GMP <=> Guanosine. ATP + Guanosine <=> ADP + GMP (R01228, EC 2.7.1.73). Catalysed by inosine kinase: gsk.
  Guanine => GMP. GMP + Diphosphate <=> Guanine + 5-Phospho-alpha-D-ribose 1-diphosphate (R01229, EC 2.4.2.22, 2.4.2.8). Catalysed by hypoxanthine phosphoribosyltransferase: hpt; xanthine phosphoribosyltransferase: gpt.
  dGTP => dGMP. dGTP + H2O <=> dGMP + Diphosphate (R01855, EC 3.6.1.-). Catalysed by XTP/dITP diphosphohydrolase: rdgB (AW19_2419).
  dGMP <=> Deoxyguanosine. dGMP + H2O <=> Deoxyguanosine + Orthophosphate (R01968, EC 3.1.3.5, 3.1.3.89). Catalysed by 5'-nucleotidase: AW19_475; 5'/3'-nucleotidase: surE; 5'-deoxynucleotidase: yfbR; 5'-nucleotidase / UDP-sugar diphosphatase: ushA.
  dGMP <=> dGDP. ATP + dGMP <=> ADP + dGDP (R02090, EC 2.7.4.8). Catalysed by guanylate kinase: gmk.
  N6-Succino-2-amino-2'-deoxyadenylate => dZMP. N6-Succino-2-amino-2'-deoxyadenylate <=> dZMP + Fumarate (R12851, EC 4.3.2.2). Catalysed by adenylosuccinate lyase: purB.
  dZMP => dZDP. dZMP + ATP <=> dZDP + ADP (R12852, EC 2.7.4.8). Catalysed by guanylate kinase: gmk.
  dZDP => dZTP. dZDP + ATP <=> dZTP + ADP (R12853, EC 2.7.4.6). Catalysed by nucleoside-diphosphate kinase: ndk.
  Deoxyguanosine <=> Guanine. Deoxyguanosine + Orthophosphate <=> Guanine + 2-Deoxy-D-ribose 1-phosphate (R01969, EC 2.4.2.1). Catalysed by purine-nucleoside phosphorylase: xapA; purine-nucleoside phosphorylase: deoD.
  dGTP => Deoxyguanosine. dGTP + H2O <=> Deoxyguanosine + Triphosphate (R01856, EC 3.1.5.1). Catalysed by dGTPase: dgt (AW19_4077).
  GTP => GMP. GTP + H2O <=> GMP + Diphosphate (R00426, EC 3.6.1.9). Catalysed by nucleoside triphosphate diphosphatase: mazG.
  GTP => Guanosine 3'-diphosphate 5'-triphosphate. ATP + GTP <=> AMP + Guanosine 3'-diphosphate 5'-triphosphate (R00429, EC 2.7.6.5). Catalysed by GTP pyrophosphokinase: relA (AW19_4080); GTP diphosphokinase / guanosine-3',5'-bis(diphosphate) 3'-diphosphatase: spoT (AW19_3208).
  Guanosine 3'-diphosphate 5'-triphosphate <=> Guanosine 3',5'-bis(diphosphate). Guanosine 3'-diphosphate 5'-triphosphate + H2O <=> Guanosine 3',5'-bis(diphosphate) + Orthophosphate (R03409, EC 3.6.1.11, 3.6.1.40). Catalysed by exopolyphosphatase / guanosine-5'-triphosphate,3'-diphosphate pyrophosphatase: ppx (AW19_302), AW19_3042.
  Guanosine 3',5'-bis(diphosphate) <=> GDP. Guanosine 3',5'-bis(diphosphate) + H2O <=> GDP + Diphosphate (R00336, EC 3.1.7.2). Catalysed by GTP diphosphokinase / guanosine-3',5'-bis(diphosphate) 3'-diphosphatase: spoT.
  GTP => 3',5'-Cyclic GMP. GTP <=> 3',5'-Cyclic GMP + Diphosphate (R00434, EC 4.6.1.1). Catalysed by adenylate cyclase, class 1: AW19_3015; adenylate cyclase, class 2: AW19_580.
  3',5'-Cyclic GMP => GMP. 3',5'-Cyclic GMP + H2O <=> GMP (R01234, EC 3.1.4.17). Catalysed by 3',5'-cyclic-nucleotide phosphodiesterase: AW19_502.
  GTP => dGTP. GTP + Formate <=> dGTP + CO2 + H2O (R11633, EC 1.1.98.6). Catalysed by ribonucleoside-triphosphate reductase (formate): nrdD.
  ITP => IDP. ITP + H2O <=> IDP + Orthophosphate (R00719, EC 3.6.1.73). Catalysed by inosine/xanthosine triphosphatase: AW19_3937.
  IDP <=> ITP. ATP + IDP <=> ADP + ITP (R00722, EC 2.7.4.6). Catalysed by nucleoside-diphosphate kinase: ndk.
  ITP => IMP. ITP + H2O <=> IMP + Diphosphate (R00720, EC 3.6.1.66). Catalysed by XTP/dITP diphosphohydrolase: rdgB; nucleoside triphosphate diphosphatase: mazG.
  ADP-ribose => D-Ribose 5-phosphate. ADP-ribose + H2O <=> AMP + D-Ribose 5-phosphate (R01054, EC 3.6.1.13, 3.6.1.-). Catalysed by ADP-ribose diphosphatase: nudF (AW19_2666); ADP compounds hydrolase: nudE (AW19_3477).
  alpha-D-Ribose 1-phosphate <=> D-Ribose 5-phosphate (R01057, EC 5.4.2.2, 5.4.2.7). Catalysed by phosphoglucomutase: pgm (AW19_491); phosphopentomutase: AW19_2070, deoB (AW19_3924).
  XTP => Xanthosine 5'-phosphate. XTP + H2O <=> Xanthosine 5'-phosphate + Diphosphate (R02720, EC 3.6.1.66). Catalysed by XTP/dITP diphosphohydrolase: rdgB.
  dIDP <=> dITP. ATP + dIDP <=> ADP + dITP (R03530, EC 2.7.4.6). Catalysed by nucleoside-diphosphate kinase: ndk.
  dITP => 2'-Deoxyinosine 5'-phosphate. dITP + H2O <=> 2'-Deoxyinosine 5'-phosphate + Diphosphate (R03531, EC 3.6.1.66). Catalysed by XTP/dITP diphosphohydrolase: rdgB.
  2',3'-Cyclic AMP => 3'-AMP. 2',3'-Cyclic AMP + H2O <=> 3'-AMP (R03537, EC 3.1.4.16). Catalysed by 2',3'-cyclic-nucleotide 2'-phosphodiesterase / 3'-nucleotidase: cpdB (AW19_3774), AW19_519.
  3'-AMP => Adenosine. 3'-AMP + H2O <=> Adenosine + Orthophosphate (R01562, EC 3.1.3.6). Catalysed by 2',3'-cyclic-nucleotide 2'-phosphodiesterase / 3'-nucleotidase: cpdB, AW19_519; 5'/3'-nucleotidase: surE.
  2',3'-Cyclic GMP => Guanosine 3'-phosphate. 2',3'-Cyclic GMP + H2O <=> Guanosine 3'-phosphate (R05135, EC 3.1.4.16). Catalysed by 2',3'-cyclic-nucleotide 2'-phosphodiesterase / 3'-nucleotidase: cpdB, AW19_519.
  Guanosine 3'-phosphate => Guanosine. Guanosine 3'-phosphate + H2O <=> Guanosine + Orthophosphate (R02148, EC 3.1.3.6). Catalysed by 2',3'-cyclic-nucleotide 2'-phosphodiesterase / 3'-nucleotidase: cpdB, AW19_519; 5'/3'-nucleotidase: surE.
  Sulfate => Adenylyl sulfate. ATP + Sulfate <=> Diphosphate + Adenylyl sulfate (R00529, EC 2.7.7.4). Catalysed by sulfate adenylyltransferase subunit 1: cysN (AW19_4097); sulfate adenylyltransferase subunit 2: cysD (AW19_4096).
  Adenylyl sulfate => 3'-Phosphoadenylyl sulfate. ATP + Adenylyl sulfate <=> ADP + 3'-Phosphoadenylyl sulfate (R00509, EC 2.7.1.25). Catalysed by adenylylsulfate kinase: cysC (AW19_4098).

Modules complete in this genome
  De novo purine biosynthesis, PRPP + glutamine => IMP (M00048)
  Adenine ribonucleotide biosynthesis, IMP => ADP,ATP (M00049)
  Guanine ribonucleotide biosynthesis, IMP => GDP,GTP (M00050)
  Deoxyribonucleotide biosynthesis, ADP/GDP/CDP/UDP => dATP/dGTP/dCTP/dUTP (M00053)
  PRPP biosynthesis, ribose-5P => PRPP (M00005)
